Gut microbiome atlas model msp_0614: Ether lipid metabolism
Organism: unclassified Muribaculaceae (metagenomic species pangenome msp_0614)
3 reactions.
The model file names no subsystems; reactions are grouped by the subsystem or pathway that their identifiers have in BiGG, VMH, KEGG or MetaCyc, so a group may be only a fragment of its pathway.

1. Acetyl-CoA:1-alkyl-sn-glycero-3-phosphate 2-O-acetyltransferase (rxn06664), EC 2.3.1.51
   Acyl-CoA + 1-Alkyl-sn-glycero-3-phosphate => CoA + 2-Acyl-1-alkyl-sn-glycero-3-phosphate  (cytosol)

2. Plasmenylethanolamine 2-acylhydrolase (rxn07256), EC 3.1.1.4
   H2O + Plasmenylethanolamine => Carboxylic acid + H+ + 1-Alkenylglycerophosphoethanolamine  (cytosol)

3. Plasmanylcholine 2-acylhydrolase (rxn07264), EC 3.1.1.4
   H2O + 1-Radyl-2-acyl-sn-glycero-3-phosphocholine => Carboxylic acid + H+ + 1-Alkyl-sn-glycero-3-phosphocholine  (cytosol)